Siroheme biosynthesis in Novispirillum itersonii

Class: Porphyrin-containing compound metabolism. Proteins placed by automatic annotation (unreviewed entries).

Other members. Genes: FHS48_000755 (A0A7W9ZDU0), FHS48_001314 (A0A7W9ZE99)
